Protoheme biosynthesis in Musa acuminata subsp. malaccensis

Class: Porphyrin-containing compound metabolism. Proteins placed by automatic annotation (unreviewed entries).

Sub-pathway: protoheme from protoporphyrin-IX
Step 1 of 1: protoporphyrin ferrochelatase (EC 4.98.1.1). Genes: Ma04_g16440 (A0A804IQE0), Ma07_g25740 (A0A804JZU6), Ma08_g29710 (A0A804KC87)
  heme b + 2 H(+) = protoporphyrin IX + Fe(2+) [RHEA:22584]
